Organism: Citrus sinensis. PlantSEED functional roles with their genes and reactions; genes were assigned by protein similarity to curated Arabidopsis enzymes.

3-hydroxyacyl-[acyl-carrier-protein] dehydratase, FabZ form (EC 4.2.1.59)
  genes: orange1.1g027147m
  R-3-hydroxy-cis-vaccenoyl-ACPs <=> H2O + a cis-vaccen-2-enoyl-[acp]
  (R)-3-Hydroxydecanoyl-[acyl-carrier protein] <=> H2O + Trans-D2-decenoyl-ACPs
  R-3-Hydroxypalmitoyl-ACPs <=> H2O + H+ + (2E)-Hexadecenoyl-[acp]
  D-3-Hydroxydodecanoyl-[acp] <=> H2O + (2E)-Dodecenoyl-[acp]
  3-Hydroxy-octanoyl-ACPs <=> H2O + (2E)-Octenoyl-[acp]
  D-3-Hydroxyhexanoyl-[acp] <=> H2O + (2E)-Hexenoyl-[acp]
  Beta-3-hydroxybutyryl-ACPs <=> H2O + Crotonyl-ACPs
  HMA <=> H2O + (2E)-Tetradecenoyl-[acp]
  R-3-hydroxystearoyl-ACPs <=> H2O + (2E)-Octadecenoyl-[acp]
3-oxoacyl-[acyl-carrier protein] reductase (EC 1.1.1.100)
  genes: orange1.1g024338m
  NADP + (R)-3-Hydroxydecanoyl-[acyl-carrier protein] <=> NADPH + H+ + 3-oxodecanoyl-acp
  NADP + R-3-hydroxy-cis-vaccenoyl-ACPs <=> NADPH + H+ + 3-oxo-cis-vaccenoyl-ACPs
  NADPH + H+ + Acetoacetyl-ACP <=> NADP + Beta-3-hydroxybutyryl-ACPs
  NADP + D-3-Hydroxydodecanoyl-[acp] <=> NADPH + 3-oxododecanoyl-acp
  NADP + R-3-hydroxystearoyl-ACPs <=> NADPH + H+ + 3-Oxostearoyl-[acp]
  NADP + D-3-Hydroxyhexanoyl-[acp] <=> NADPH + 3-Oxohexanoyl-[acp]
  NADP + 3-Hydroxy-octanoyl-ACPs <=> NADPH + H+ + 3-oxooctanoyl-acp
  NADP + HMA <=> NADPH + 3-oxotetradecanoyl-acp
  NADP + R-3-Hydroxypalmitoyl-ACPs <=> NADPH + H+ + 3-oxohexadecanoyl-acp
Oleoyl-[acyl carrier protein] thioesterase (EC 3.1.2.14)
  genes: orange1.1g017534m, orange1.1g019296m, orange1.1g015302m, orange1.1g014795m
  H2O + H+ + Oleoyl-ACPs <=> Oleate + ACP
  H2O + Cis-vaccenoyl-ACPs <=> H+ + ACP + (Z)-11-octadecenoic acid
3-oxoacyl-[acyl-carrier-protein] synthase, KASII (EC 2.3.1.179)
  genes: orange1.1g023909m, orange1.1g044824m, orange1.1g011493m, orange1.1g008146m, orange1.1g045789m, orange1.1g037985m
  2 H+ + Malonyl-CoA + Palmitoyl-ACP <=> CoA + CO2 + 3-Oxostearoyl-[acp]

PlantSEED subsystem: Unsaturated Fatty Acid biosynthesis.
Class: Fatty acids
MetaCyc pathways covered: palmitoleate biosynthesis II (plants and bacteria); cis-vaccenate biosynthesis